Agmatine biosynthesis in Pseudomonas tritici

Class: Amine and polyamine biosynthesis. Proteins placed by automatic annotation (unreviewed entries).

Sub-pathway: agmatine from L-arginine
Step 1 of 1: arginine decarboxylase (EC 4.1.1.19). Genes: speA (HU722_0004030, A0A8I0CUZ3)
  L-arginine + H(+) = agmatine + CO2 [RHEA:17641]
